Cationic antimicrobial peptide (CAMP) resistance - Methylovorus sp. MP688
KEGG pathway mep01503
Organism: Methylovorus sp. MP688 (Prokaryotes > Bacteria > Betaproteobacteria > Methylovorus)
The steps and any description are KEGG's general ones. This genome's genes are matched to them by orthology.
Class: Human Diseases > Drug resistance: antimicrobial

## Interactions and regulation (reference wiring, genes placed by orthology)
- MPQ_1218 [acrA] group (MPQ_1218 [acrA], MPQ_1697 [acrA], MPQ_1968 [acrA], MPQ_2610 [acrA], MPQ_2690 [acrA]) binds acrB group (acrB, MPQ_1696 [acrB], MPQ_1969 [acrB], MPQ_2609 [acrB], MPQ_2691 [acrB]).
- The complex of MPQ_1218 [acrA] group + acrB group binds MPQ_1294 [tolC].
- lpxA activates KDO2-lipid A.

## Genes
- MPQ_1331: sulfatase [K03760; EC 2.7.8.43]
- MPQ_2049: sulfatase [K03760; EC 2.7.8.43]
- amiC (MPQ_1361): N-acetylmuramoyl-L-alanine amidase [K01448; EC 3.5.1.28]
- MPQ_1337: TPR repeat-containing protein [K04771; EC 3.4.21.107]
- MPQ_1787: protease Do [K04771; EC 3.4.21.107]
- MPQ_2692: peptidase S1 and S6 chymotrypsin/Hap [K04771; EC 3.4.21.107]
- MPQ_2752: DSBA oxidoreductase [K03673; EC 1.8.4.15]
- ppiB (MPQ_2205): peptidyl-prolyl cis-trans isomerase cyclophilin type [K03767; EC 5.2.1.8]
- MPQ_1218: efflux transporter, RND family, MFP subunit [K03585]
- MPQ_1697: efflux transporter, RND family, MFP subunit [K03585]
- MPQ_1968: efflux transporter, RND family, MFP subunit [K03585]
- MPQ_2610: efflux transporter, RND family, MFP subunit [K03585]
- MPQ_2690: efflux transporter, RND family, MFP subunit [K03585]
- acrB (MPQ_1219): transporter, hydrophobe/amphiphile efflux-1 (HAE1) family [K18138]
- MPQ_1696: transporter, hydrophobe/amphiphile efflux-1 (HAE1) family [K18138]
- MPQ_1969: acriflavin resistance protein [K18138]
- MPQ_2609: transporter, hydrophobe/amphiphile efflux-1 (HAE1) family [K18138]
- MPQ_2691: acriflavin resistance protein [K18138]
- MPQ_1294: type I secretion outer membrane protein, TolC family [K12340]
- lpxA (MPQ_1472): acyl-(acyl-carrier-protein)--UDP-N-acetylglucosamine O-acyltransferase [K00677; EC 2.3.1.129]
